# Atp6v1g1
Organism: Mus musculus (translated from human by orthology)
Evidence: text mining, prediction, high-throughput screens or automatic expansion of pathway diagrams; not curated as such by hand
Identifier: Q9CR51
Protein name: V-type proton ATPase subunit G 1

Text-mined or predicted regulation:
Transcription factors without a cited paper, each regulates transcription of Atp6v1g1: Atf3, Nfe2, Usf1, Usf2 [ENCODE-proximal]; Cebpa, Ctcf, E2f4, Egr1, Ets1, Foxa1, Hnf4a, Spi1, Tfap2c [PAZAR, DoRothEA confidence D]; Fos [ENCODE-proximal, PAZAR, DoRothEA confidence D]; Mitf [HOCOMOCO, JASPAR, PAZAR, DoRothEA confidence C]; Snapc4 [ReMap, DoRothEA confidence D]; Stat1 [ARACNe-GTEx, PAZAR, DoRothEA confidence D]